Transport, Outer Membrane in Morganella psychrotolerans GCSL P101
Subsystem of EMBL GEMs Morganella psychrotolerans GCSL P101, a genome-scale metabolic model of Morganella psychrotolerans GCSL P101. It holds 28 reactions and 15 genes.
The model file names no subsystems; reactions are grouped by the subsystem or pathway that their identifiers have in BiGG, VMH, KEGG or MetaCyc, so a group may be only a fragment of its pathway.

1. 3,4DHBZt2 (3_4DHBZt2)
   3,4-Dihydroxybenzoate [extracellular space] ⇌ 3,4-Dihydroxybenzoate [periplasm]

2. 3OXOADPt LPAREN ex RPAREN (3OXOADPt_ex)
   3-Oxoadipate [extracellular space] ⇌ 3-Oxoadipate [periplasm]

3. 4-Hydroxybenzoate transport (extracellular) (4HBZtex)
   4-Hydroxybenzoate [extracellular space] ⇌ 4-Hydroxybenzoate [periplasm]
   Genes: ABD043_RS12400 or icmH

4. Arsenate transporter (extracellular to periplasm) (ASO4tex)
   Arsenate [extracellular space] ⇌ Arsenate [periplasm]
   Genes: ABD043_RS12400 or icmH

5. Benzoate transport via diffusion (extracellular to periplasm) (BZtex)
   Benzoate [extracellular space] ⇌ Benzoate [periplasm]
   Genes: ABD043_RS12400 or icmH

6. Chloramphenicol transport via TolC system (CMtpp)
   Chloramphenicol [periplasm] + H+ [periplasm] → H+ [cytosol] + Chloramphenicol [extracellular space]
   Genes: (ABD043_RS03020 and tolC and ABD043_RS12915) or (tolC and ABD043_RS12915 and WP_082970799.1)

7. Deoxyadenosine transport via diffusion (extracellular to periplasm) (DADNtex)
   Deoxyadenosine [extracellular space] ⇌ Deoxyadenosine [periplasm]

8. Deoxycytidine transport via diffusion (extracellular to periplasm) (DCYTtex)
   Deoxycytidine [extracellular space] ⇌ Deoxycytidine [periplasm]

9. Fatty acid (dodecanoate) transport via facilitated irreversible diffusion (extracellular to periplasm) (DDCAtexi)
   Dodecanoate (n-C12:0) [extracellular space] → Dodecanoate (n-C12:0) [periplasm]
   Genes: fadL or ABD043_RS01725

10. Doxorubicin transport via TolC system (DOXRBCNtpp)
   Doxorubicin [periplasm] + H+ [periplasm] → H+ [cytosol] + Doxorubicin [extracellular space]
   Genes: (ABD043_RS03020 and tolC and ABD043_RS12915) or (tolC and ABD043_RS12915 and WP_082970799.1)

11. Fe-enterobactin transport via ton system (extracellular) (FEENTERtonex)
   Fe-enterobactin [extracellular space] + H+ [periplasm] → H+ [cytosol] + Fe-enterobactin [periplasm]
   Genes: ABD043_RS05735 and exbD and exbB

12. Fusidic acid transport via TolC system (FUSAtpp)
   Fusidic acid [periplasm] + H+ [periplasm] → H+ [cytosol] + Fusidic acid [extracellular space]
   Genes: (ABD043_RS03020 and tolC and ABD043_RS12915) or (tolC and ABD043_RS12915 and WP_082970799.1)

13. Guanine transport via diffusion (extracellular to periplasm) (GUAtex)
   Guanine [extracellular space] ⇌ Guanine [periplasm]
   Genes: ABD043_RS12400 or icmH

14. Hexadecanoate transport via facilitated irreversible diffusion (extracellular to periplasm) (HDCAtexi)
   Hexadecanoate (n-C16:0) [extracellular space] → Hexadecanoate (n-C16:0) [periplasm]
   Genes: fadL or ABD043_RS01725

15. Hexadecenoate transport via facilitated irreversible diffusion (extracellular to periplasm) (HDCEAtexi)
   Hexadecenoate (n-C16:1) [extracellular space] → Hexadecenoate (n-C16:1) [periplasm]
   Genes: fadL or ABD043_RS01725

16. 4-hydroxyphenylacetate transport via diffusion (extracellular to periplasm) (HPAtex)
   4-Hydroxyphenylacetate [extracellular space] ⇌ 4-Hydroxyphenylacetate [periplasm]
   Genes: ABD043_RS05495 or ABD043_RS01445 or ABD043_RS11170 or mak

17. Minocycline transport via TolC system (MINCYCtpp)
   H+ [periplasm] + Minocycline [periplasm] → H+ [cytosol] + Minocycline [extracellular space]
   Genes: (ABD043_RS03020 and tolC and ABD043_RS12915) or (tolC and ABD043_RS12915 and WP_082970799.1)

18. Nitrogen exchange, diffusion (extra-organism to periplasm) (N2tex)
   Nitrogen [extracellular space] ⇌ Nitrogen [periplasm]
   Genes: ABD043_RS12400 or icmH

19. Octadecanoate transport via facilitated irreversible diffusion (extracellular to periplasm) (OCDCAtexi)
   Octadecanoate (n-C18:0) [extracellular space] → Octadecanoate (n-C18:0) [periplasm]
   Genes: fadL or ABD043_RS01725

20. Octadecenoate (n-C18:1) transport via facilitated irreversible diffusion (extracellular to periplasm) (OCDCEAtexi)
   Octadecenoate (n-C18:1) [extracellular space] → Octadecenoate (n-C18:1) [periplasm]
   Genes: fadL or ABD043_RS01725

21. Toluene  outer membrane porin transport (TOLtex)
   Toluene [extracellular space] ⇌ Toluene [periplasm]
   Genes: ABD043_RS12400 or icmH

22. Tetradecanoate transport via facilitated irreversible diffusion (extracellular to periplasm) (TTDCAtexi)
   Tetradecanoate (n-C14:0) [extracellular space] → Tetradecanoate (n-C14:0) [periplasm]
   Genes: fadL or ABD043_RS01725

23. Tetradecenoate transport via facilitated irreversible diffusion (extracellular to periplasm) (TTDCEAtexi)
   Tetradecenoate (n-C14:1) [extracellular space] → Tetradecenoate (n-C14:1) [periplasm]
   Genes: fadL or ABD043_RS01725

24. Tetracycline transport via TolC system (TTRCYCtpp)
   H+ [periplasm] + Tetracycline [periplasm] → H+ [cytosol] + Tetracycline [extracellular space]
   Genes: (ABD043_RS03020 and tolC and ABD043_RS12915) or (tolC and ABD043_RS12915 and WP_082970799.1)

25. Novobiocin transport via diffusion (extracellular to periplasm) (NOVBCNtex)
   Novobiocin [extracellular space] ⇌ Novobiocin [periplasm]
   Genes: none (spontaneous)

26. Novobiocin transport via TolC system (NOVBCNtpp)
   H+ [periplasm] + Novobiocin [periplasm] → H+ [cytosol] + Novobiocin [extracellular space]
   Genes: (ABD043_RS03020 and tolC and ABD043_RS12915) or (tolC and ABD043_RS12915 and WP_082970799.1)

27. Rifampin transport via diffusion (extracellular to periplasm) (RFAMPtex)
   Rifampin [extracellular space] ⇌ Rifampin [periplasm]
   Genes: none (spontaneous)

28. Rifampin transport via TolC system (RFAMPtpp)
   H+ [periplasm] + Rifampin [periplasm] → H+ [cytosol] + Rifampin [extracellular space]
   Genes: (ABD043_RS03020 and tolC and ABD043_RS12915) or (tolC and ABD043_RS12915 and WP_082970799.1)